A KEGG organism pathway
Organism: Rhodococcus ruber (Prokaryotes > Bacteria > Actinomycetota > Rhodococcus)
Projected from a reference pathway through KEGG orthologs, so not all of it need apply to this organism.

Genes
- CS378_15415: single-stranded DNA-binding protein [K03111]
- CS378_16080: DNA replication and repair protein RecF [K03629]
- CS378_05635: DNA repair protein RecO [K03584]
- CS378_18370: recombination protein RecR [K06187]
- recA (CS378_01700): intein-containing recombinase RecA [K03553]
- CS378_04330: DNA polymerase I [K02335; EC 2.7.7.7]
- CS378_02245: Holliday junction branch migration protein RuvA [K03550]
- CS378_02250: Holliday junction branch migration DNA helicase RuvB [K03551; EC 5.6.2.4]
- CS378_02240: crossover junction endodeoxyribonuclease RuvC [K01159; EC 3.1.21.10]
- CS378_00965: ATP-dependent DNA helicase RecG [K03655; EC 5.6.2.4]
- CS378_23010: AAA family ATPase [K03582; EC 3.1.11.5]
- recC (CS378_23005): exodeoxyribonuclease V subunit gamma [K03583; EC 3.1.11.5]
- recD (CS378_23015): exodeoxyribonuclease V subunit alpha [K03581; EC 3.1.11.5]
- CS378_04885: DNA polymerase III subunit alpha [K02337; EC 2.7.7.7]
- CS378_16075: DNA polymerase III subunit beta [K02338; EC 2.7.7.7]
- CS378_18245: DNA polymerase III subunit gamma/tau [K02343; EC 2.7.7.7]
- CS378_05790: DNA polymerase III subunit delta [K02340; EC 2.7.7.7]
- holB (CS378_18920): DNA polymerase III subunit delta' [K02341; EC 2.7.7.7]
- CS378_05170: hypothetical protein [K02342; EC 2.7.7.7]
- CS378_13005: 3'-5' exonuclease [K02342; EC 2.7.7.7]
- CS378_24305: 3'-5' exonuclease [K02342; EC 2.7.7.7]
- CS378_24420: 3'-5' exonuclease [K02342; EC 2.7.7.7]
- CS378_02875: primosome assembly protein PriA [K04066; EC 5.6.2.4]

This pathway is Homologous recombination - Rhodococcus ruber.
KEGG pathway rrz03440
Class: Genetic Information Processing > Replication and repair
